Organism: Zoysia japonica ssp. nagirizaki
Source: MapMan bin assignment (PLAZA 5.0)

Chloroplast-tRNA adenosine deaminase (2):
Zjn_sc00085.1.g00290.1.sm.mkhc, Zjn_sc00035.1.g01470.1.sm.mkhc

MapMan bin: RNA processing > organelle machinery > RNA modification > A-to-I RNA editing
Identifier: 16.11.3.4
Parent bin: RNA processing > organelle machinery > RNA modification
Child terms with annotated genes: RNA processing > organelle machinery > RNA modification > A-to-I RNA editing > chloroplast-tRNA adenosine deaminase (2)
